Organism: Vitis vinifera
Source: GrapeCyc enzyme list, placed on PMN pathways by enzyme name (computationally predicted pathway/genome database)

Reactions in order:
1. (2E,6E)-farnesyl diphosphate + 3-methylbut-3-en-1-yl diphosphate => geranylgeranyl diphosphate + diphosphate (EC 2.5.1.29)
   enzyme: geranylgeranyl diphosphate synthase, encoded by Vitvi18g00922, Vitvi03g01421, Vitvi19g00005, Vitvi04g01230, Vitvi05g00289

Genes (5): Vitvi18g00922, Vitvi03g01421, Vitvi19g00005, Vitvi04g01230, Vitvi05g00289

This is the pathway geranylgeranyl diphosphate biosynthesis

Identifier: PWY-5120
Synonyms: GGPP biosynthesis
Pathway class: Geranylgeranyl Diphosphate Biosynthesis
Part of: superpathway of phylloquinol biosynthesis; superpathway of geranylgeranyldiphosphate biosynthesis I (via mevalonate); superpathway of geranylgeranyl diphosphate biosynthesis II (via MEP)
Linked pathways: (2E,6E)-farnesyl diphosphate -> trans, trans-farnesyl diphosphate biosynthesis
Evidence in the reference record: computational

Summary (from the reference record of this pathway):
General Information: Geranylgeranyl pyrophosphate (GGPP) is a crucial compound involved in the biosynthesis of a variety of terpenoids including chlorophylls, carotenoids, tocopherols, plastoquinones, and the plant hormones gibberellin and abscisic acid [PMID 12427975]. Moreover, GGPP is also used in posttranslational modifications of proteins (geranylgeranylation) which is important for membrane adhesion as well as the function of some proteins [PMID 11500541, 16183844]. In plants, GGPP is synthesized in two compartments at least: the cytosol and plastids. In both these compartments the formation of GGPP from isopentenyl pyrophosphate (IPP) and dimethylallyl pyrophosphate (DMAPP) is achieved through the same sequence of reactions, but the origin of the IPP and DMAPP differs. In the plastid, these compounds come from the methylerythritol phosphate pathway I whereas in the cytosol, they come from the mevalonate pathway I. The metabolic fate of GGPP also differs in the two compartments. Cytosolic GGPP is primarily used for protein geranylgeranylation whereas plastidic GGPP is used as an input into many important metabolic pathways [PMID 12427975].
